Glycolysis in Cryptococcus floricola

Class: Carbohydrate degradation. Proteins placed by automatic annotation (unreviewed entries).

Sub-pathway: D-glyceraldehyde 3-phosphate and glycerone phosphate from D-glucose
Step 1 of 4: hexokinase (EC 2.7.1.1); glucokinase (EC 2.7.1.2). Genes: B9479_002122 (A0A5D3B0D9)
  D-glucose + ATP = D-glucose 6-phosphate + ADP + H(+) [RHEA:17825]
  a D-hexose + ATP = a D-hexose 6-phosphate + ADP + H(+) [RHEA:22740]
Step 1 of 4: hexokinase (EC 2.7.1.1). Genes: B9479_003035 (A0A5D3B0X1)
  a D-hexose + ATP = a D-hexose 6-phosphate + ADP + H(+) [RHEA:22740]
  D-fructose + ATP = D-fructose 6-phosphate + ADP + H(+) [RHEA:16125]
Step 2 of 4: glucose-6-phosphate isomerase (EC 5.3.1.9). Genes: pgi (B9479_003908, A0A5D3AVI9)
  alpha-D-glucose 6-phosphate = beta-D-fructose 6-phosphate [RHEA:11816]
Step 3 of 4: 6-phosphofructokinase (EC 2.7.1.11). Genes: B9479_002361 (A0A5D3B3U1)
  beta-D-fructose 6-phosphate + ATP = beta-D-fructose 1,6-bisphosphate + ADP + H(+) [RHEA:16109]
Step 4 of 4: fructose-bisphosphate aldolase (EC 4.1.2.13). Genes: B9479_006833 (A0A5D3ANV1), B9479_004083 (A0A5D3AYT2)
  beta-D-fructose 1,6-bisphosphate = D-glyceraldehyde 3-phosphate + dihydroxyacetone phosphate [RHEA:14729]

Sub-pathway: D-glyceraldehyde 3-phosphate from glycerone phosphate
Step 1 of 1: triose-phosphate isomerase (EC 5.3.1.1). Genes: B9479_006618 (A0A5D3AMM9)
  D-glyceraldehyde 3-phosphate = dihydroxyacetone phosphate [RHEA:18585]

Sub-pathway: pyruvate from D-glyceraldehyde 3-phosphate
Step 1 of 5: glyceraldehyde-3-phosphate dehydrogenase (phosphorylating) (EC 1.2.1.12); glyceraldehyde-3-phosphate dehydrogenase (NAD(P)(+)) (phosphorylating) (EC 1.2.1.59). Genes: B9479_003995 (A0A5D3AZH6)
  D-glyceraldehyde 3-phosphate + phosphate + NAD(+) = (2R)-3-phospho-glyceroyl phosphate + NADH + H(+) [RHEA:10300]
Step 3 of 5: phosphoglycerate mutase (2,3-diphosphoglycerate-dependent) (EC 5.4.2.11); phosphoglycerate mutase (2,3-diphosphoglycerate-independent) (EC 5.4.2.12). Genes: B9479_004551 (A0A5D3AVA3)
  (2R)-2-phosphoglycerate = (2R)-3-phosphoglycerate [RHEA:15901]
Step 4 of 5: phosphopyruvate hydratase (EC 4.2.1.11). Genes: B9479_006727 (A0A5D3APR1)
  (2R)-2-phosphoglycerate = phosphoenolpyruvate + H2O [RHEA:10164]
Step 5 of 5: pyruvate kinase (EC 2.7.1.40). Genes: B9479_004086 (A0A5D3AZF7)
  pyruvate + ATP = phosphoenolpyruvate + ADP + H(+) [RHEA:18157]

Not placed at a step:
Other members. Genes: B9479_004208 (A0A5D3AXX4)
